MapMan bin: Cell cycle organisation > mitosis and meiosis > chromatin condensation > condensin II complex
Species: Oryza alta
Database: MapMan bin assignment (PLAZA 5.0)
Identifier: 13.3.1.3
Parent bin: Cell cycle organisation > mitosis and meiosis > chromatin condensation
Child terms with annotated genes: Cell cycle organisation > mitosis and meiosis > chromatin condensation > condensin II complex > component CAP-D2B (2); Cell cycle organisation > mitosis and meiosis > chromatin condensation > condensin II complex > component CAP-G2 (2); Cell cycle organisation > mitosis and meiosis > chromatin condensation > condensin II complex > component CAP-H2 (2)

Cell cycle organisation > mitosis and meiosis > chromatin condensation > condensin II complex > component CAP-D2B (2):
- GWHGAZTO015369
- GWHGAZTO067254

Cell cycle organisation > mitosis and meiosis > chromatin condensation > condensin II complex > component CAP-G2 (2):
GWHGAZTO025490, GWHGAZTO075456

Cell cycle organisation > mitosis and meiosis > chromatin condensation > condensin II complex > component CAP-H2 (2):
GWHGAZTO044184, GWHGAZTO091686
